# Vesicle trafficking > exocytic trafficking > secretory vesicle trafficking > ECHIDNA-YIP trafficking complex > component YIP4

Organism: Solanum lycopersicum
Source: MapMan bin assignment (PLAZA 5.0)

Genes assigned to this bin (2):
- LOC101268483 (protein YIP4b-like)
- LOC101268773 (protein YIP4b-like)

Identifier: 22.5.3.2.2
Parent bin: Vesicle trafficking > exocytic trafficking > secretory vesicle trafficking > ECHIDNA-YIP trafficking complex
